A KEGG organism pathway
Organism: Amycolatopsis coloradensis (Prokaryotes > Bacteria > Actinomycetota > Amycolatopsis)
Derived from the reference map by orthology, which does not show that the pathway is active here.
Only part of this genome's gene assignments is listed here.

[Genes]
* ligA (LCL61_24260): DNA ligase (NAD+) [K01972; EC 6.5.1.2]
* ligA (LCL61_33835): DNA ligase (NAD+) [K01972; EC 6.5.1.2]
* dnaB (LCL61_05185): replicative DNA helicase [K02314; EC 5.6.2.3]
* dnaG (LCL61_03040): DNA primase [K02316; EC 2.7.7.101]
* polA (LCL61_20165): DNA polymerase I [K02335; EC 2.7.7.7]
* dnaE (LCL61_15390): DNA polymerase III subunit alpha [K02337; EC 2.7.7.7]
* dnaN (LCL61_02305): DNA polymerase III subunit beta [K02338; EC 2.7.7.7]
* dnaN (LCL61_07060): DNA polymerase III subunit beta [K02338; EC 2.7.7.7]
* holA (LCL61_03505): DNA polymerase III subunit delta [K02340; EC 2.7.7.7]
* LCL61_02610: DNA polymerase III subunit delta' [K02341; EC 2.7.7.7]
* rnhA (LCL61_30365): ribonuclease HI [K03469; EC 3.1.26.4]

This pathway is DNA replication - Amycolatopsis coloradensis.
KEGG pathway acor03030
Class: Genetic Information Processing > Replication and repair
